A KEGG organism pathway
Organism: Lacticaseibacillus styriensis (Prokaryotes > Bacteria > Bacilli > Lacticaseibacillus)
Genes are placed on KEGG's reference pathway by orthology. The organism may not use every step.
Only part of this genome's gene assignments is listed here.

Reaction sequence 1 (genes listed for only part of it):
(1) CO2 + D-Ribulose 1,5-bisphosphate => 3-Phospho-D-glycerate. Reaction R00024.
(2) 3-Phospho-D-glycerate => 3-Phospho-D-glyceroyl phosphate. ATP + 3-Phospho-D-glycerate <=> ADP + 3-Phospho-D-glyceroyl phosphate (R01512, EC 2.7.2.3). Catalysed by phosphoglycerate kinase: LACSTY_000916.
(3) 3-Phospho-D-glyceroyl phosphate => D-Glyceraldehyde 3-phosphate. Reaction R01061 or R01063.
(4) D-Glyceraldehyde 3-phosphate <=> Glycerone phosphate (R01015, EC 5.3.1.1). Catalysed by triosephosphate isomerase (TIM): tpiA (LACSTY_000917).
(5) D-Glyceraldehyde 3-phosphate + Glycerone phosphate => D-Fructose 1,6-bisphosphate. D-Fructose 1,6-bisphosphate <=> Glycerone phosphate + D-Glyceraldehyde 3-phosphate (R01068, EC 4.1.2.13). Catalysed by fructose-bisphosphate aldolase, class II: fba (LACSTY_000452).
(6) D-Fructose 1,6-bisphosphate => D-Fructose 6-phosphate. D-Fructose 1,6-bisphosphate + H2O <=> D-Fructose 6-phosphate + Orthophosphate (R00762, EC 3.1.3.11). Catalysed by fructose-1,6-bisphosphatase III: LACSTY_001938.
(7) D-Fructose 6-phosphate + D-Glyceraldehyde 3-phosphate <=> D-Erythrose 4-phosphate + D-Xylulose 5-phosphate (R01067, EC 2.2.1.1). Catalysed by transketolase: LACSTY_000378.
(8) D-Erythrose 4-phosphate + Glycerone phosphate => Sedoheptulose 1,7-bisphosphate. Sedoheptulose 1,7-bisphosphate <=> Glycerone phosphate + D-Erythrose 4-phosphate (R01829, EC 4.1.2.13). Catalysed by fructose-bisphosphate aldolase, class II: fba.
(9) From the product of step 7: D-Erythrose 4-phosphate + D-Fructose 6-phosphate => Sedoheptulose 7-phosphate + D-Glyceraldehyde 3-phosphate. Sedoheptulose 7-phosphate + D-Glyceraldehyde 3-phosphate <=> D-Erythrose 4-phosphate + D-Fructose 6-phosphate (R08575, EC 2.2.1.2). Catalysed by transaldolase: fsa (LACSTY_000372).
(10) From the product of step 8: Sedoheptulose 1,7-bisphosphate => Sedoheptulose 7-phosphate. Reaction R01845.
(11) Sedoheptulose 7-phosphate + D-Glyceraldehyde 3-phosphate <=> D-Ribose 5-phosphate + D-Xylulose 5-phosphate (R01641, EC 2.2.1.1). Catalysed by transketolase: LACSTY_000378.
(12) D-Ribose 5-phosphate <=> D-Ribulose 5-phosphate (R01056, EC 5.3.1.6). Catalysed by ribose 5-phosphate isomerase A: rpiA (LACSTY_002656).
(13) From the product of step 11: D-Xylulose 5-phosphate => D-Ribulose 5-phosphate. Reaction R01529.
(14) D-Ribulose 5-phosphate => D-Ribulose 1,5-bisphosphate. Reaction R01523.

Further reactions:
  Pyruvate => Phosphoenolpyruvate. ATP + Pyruvate + Orthophosphate <=> AMP + Phosphoenolpyruvate + Diphosphate (R00206, EC 2.7.9.1). Catalysed by pyruvate, orthophosphate dikinase: ppdK (LACSTY_002260).

This pathway is Carbon fixation in photosynthetic organisms - Lacticaseibacillus styriensis.
KEGG pathway lsb00710
Class: Metabolism > Energy metabolism
